A KEGG organism pathway
Organism: Methanothermococcus okinawensis (Prokaryotes > Archaea > Methanobacteriota > Methanothermococcus)
The steps and any description are KEGG's general ones. This genome's genes are matched to them by orthology.

## Reaction sequence 1
1. L-Glutamine => Carbamoyl phosphate. 2 ATP + L-Glutamine + HCO3- + H2O <=> 2 ADP + Orthophosphate + L-Glutamate + Carbamoyl phosphate (R00575, EC 6.3.5.5). Catalysed by carbamoyl-phosphate synthase large subunit: Metok_0127, Metok_0128; carbamoyl-phosphate synthase small subunit: Metok_1567.
2. Carbamoyl phosphate => N-Carbamoyl-L-aspartate. Carbamoyl phosphate + L-Aspartate <=> Orthophosphate + N-Carbamoyl-L-aspartate (R01397, EC 2.1.3.2). Catalysed by aspartate carbamoyltransferase catalytic subunit: Metok_0676; aspartate carbamoyltransferase regulatory subunit: Metok_0130.
3. N-Carbamoyl-L-aspartate <=> (S)-Dihydroorotate. (S)-Dihydroorotate + H2O <=> N-Carbamoyl-L-aspartate (R01993, EC 3.5.2.3). Catalysed by dihydroorotase: Metok_1084.
4. (S)-Dihydroorotate <=> Orotate. (S)-Dihydroorotate + NAD+ <=> Orotate + H+ + NADH (R01869, EC 1.3.1.14). Catalysed by dihydroorotate dehydrogenase electron transfer subunit: Metok_0663; dihydroorotate dehydrogenase (NAD+) catalytic subunit: Metok_1271.
5. Orotate + 5-Phospho-alpha-D-ribose 1-diphosphate <=> Orotidine 5'-phosphate. Orotidine 5'-phosphate + Diphosphate <=> Orotate + 5-Phospho-alpha-D-ribose 1-diphosphate (R01870, EC 2.4.2.10). Catalysed by orotate phosphoribosyltransferase: Metok_1021.
6. Orotidine 5'-phosphate => UMP. Orotidine 5'-phosphate <=> UMP + CO2 (R00965, EC 4.1.1.23). Catalysed by orotidine-5'-phosphate decarboxylase: Metok_1435.

## Reaction sequence 2
1. UMP <=> UDP. ATP + UMP <=> ADP + UDP (R00158, EC 2.7.4.22). Catalysed by uridylate kinase: Metok_0571.
2. UDP <=> UTP. ATP + UDP <=> ADP + UTP (R00156, EC 2.7.4.6). Catalysed by nucleoside-diphosphate kinase: Metok_1512.
3. UTP => CTP. ATP + UTP + Ammonia <=> ADP + Orthophosphate + CTP (R00571, EC 6.3.4.2). Catalysed by CTP synthase: Metok_0276. Alternatively: ATP + UTP + L-Glutamine + H2O <=> ADP + Orthophosphate + CTP + L-Glutamate (R00573, EC 6.3.4.2). Catalysed by CTP synthase: Metok_0276.
4. CTP <=> CDP. ATP + CDP <=> ADP + CTP (R00570, EC 2.7.4.6). Catalysed by nucleoside-diphosphate kinase: Metok_1512.

## Reaction sequence 3 (genes listed for only part of it)
1. UDP => dUDP. Reaction R02018. No gene is listed for this step.
2. dUDP <=> dUTP. ATP + dUDP <=> ADP + dUTP (R02331, EC 2.7.4.6). Catalysed by nucleoside-diphosphate kinase: Metok_1512.
3. dUTP => dUMP. dUTP + H2O <=> dUMP + Diphosphate (R02100, EC 3.6.1.23). Catalysed by dUTP diphosphatase: Metok_0664.
4. dUMP => dTMP. dUMP + 5,10-Methylenetetrahydrofolate <=> Dihydrofolate + dTMP (R02101, EC 2.1.1.45). Catalysed by thymidylate synthase: Metok_0893.
5. dTMP => dTDP. ATP + dTMP <=> ADP + dTDP (R02094, EC 2.7.4.9). Catalysed by dTMP kinase: Metok_0124.
6. dTDP <=> dTTP. ATP + dTDP <=> ADP + dTTP (R02093, EC 2.7.4.6). Catalysed by nucleoside-diphosphate kinase: Metok_1512.

## Further reactions
UMP => Uridine. UMP + H2O <=> Uridine + Orthophosphate (R00963, EC 3.1.3.5). Catalysed by 5'/3'-nucleotidase: Metok_0157.
UMP => Uracil. UMP + Orthophosphate <=> Uracil + D-Ribose 1,5-bisphosphate (R10838, EC 2.4.2.57). Catalysed by AMP phosphorylase: Metok_1244.
dUMP => dUDP. ATP + dUMP <=> ADP + dUDP (R02098, EC 2.7.4.9). Catalysed by dTMP kinase: Metok_0124.
dUMP => Deoxyuridine. dUMP + H2O <=> Deoxyuridine + Orthophosphate (R02102, EC 3.1.3.5). Catalysed by 5'/3'-nucleotidase: Metok_0157.
dTMP => Thymidine. dTMP + H2O <=> Thymidine + Orthophosphate (R01569, EC 3.1.3.5). Catalysed by 5'/3'-nucleotidase: Metok_0157.
UTP => dUTP. UTP + Formate <=> dUTP + CO2 + H2O (R11635, EC 1.1.98.6). Catalysed by ribonucleoside-triphosphate reductase (formate): Metok_0906.
Cytidine => CMP. ATP + Cytidine <=> ADP + CMP (R00513, EC 2.7.1.213). Catalysed by nucleoside kinase: Metok_0835.
CMP => Cytidine. CMP + H2O <=> Cytidine + Orthophosphate (R00511, EC 3.1.3.5). Catalysed by 5'/3'-nucleotidase: Metok_0157.
CMP <=> CDP. ATP + CMP <=> ADP + CDP (R00512, EC 2.7.4.25). Catalysed by CMP/dCMP kinase: Metok_0685.
CMP => Cytosine. CMP + Orthophosphate <=> Cytosine + D-Ribose 1,5-bisphosphate (R10837, EC 2.4.2.57). Catalysed by AMP phosphorylase: Metok_1244.
dCDP <=> dCTP. ATP + dCDP <=> ADP + dCTP (R02326, EC 2.7.4.6). Catalysed by nucleoside-diphosphate kinase: Metok_1512.
dCMP => Deoxycytidine. dCMP + H2O <=> Deoxycytidine + Orthophosphate (R01664, EC 3.1.3.5). Catalysed by 5'/3'-nucleotidase: Metok_0157.
dCMP <=> dCDP. ATP + dCMP <=> ADP + dCDP (R01665, EC 2.7.4.25). Catalysed by CMP/dCMP kinase: Metok_0685.
2'-Deoxy-5-hydroxymethylcytidine-5'-diphosphate => 2'-Deoxy-5-hydroxymethylcytidine-5'-triphosphate. 2'-Deoxy-5-hydroxymethylcytidine-5'-diphosphate + ATP <=> 2'-Deoxy-5-hydroxymethylcytidine-5'-triphosphate + ADP (R00139, EC 2.7.4.6). Catalysed by nucleoside-diphosphate kinase: Metok_1512.
dCTP => dUMP. dCTP + 2 H2O <=> dUMP + Diphosphate + Ammonia (R07307, EC 3.5.4.30). Catalysed by dCTP deaminase (dUMP-forming): Metok_0793.
CTP => dCTP. CTP + Formate <=> dCTP + CO2 + H2O (R11636, EC 1.1.98.6). Catalysed by ribonucleoside-triphosphate reductase (formate): Metok_0906.
3'-UMP => Uridine. 3'-UMP + H2O <=> Uridine + Orthophosphate (R01877, EC 3.1.3.6). Catalysed by 5'/3'-nucleotidase: Metok_0157.
3'-CMP => Cytidine. 3'-CMP + H2O <=> Cytidine + Orthophosphate (R02370, EC 3.1.3.6). Catalysed by 5'/3'-nucleotidase: Metok_0157.

Name of this pathway: Pyrimidine metabolism - Methanothermococcus okinawensis
KEGG pathway mok00240
Class: Metabolism > Nucleotide metabolism

## Modules complete in this genome
De novo pyrimidine biosynthesis, glutamine (+ PRPP) => UMP (M00051)
Pyrimidine ribonucleotide biosynthesis, UMP => UDP/UTP,CDP/CTP (M00052)
Pentose bisphosphate pathway (nucleoside degradation), archaea, nucleoside/NMP => 3-PGA/glycerone phosphate (M00968)
